Organism: Tarenaya hassleriana
Source: MapMan bin assignment (PLAZA 5.0)

Genes assigned to this bin (2):
- THA.LOC104801853
- THA.LOC104805507

MapMan bin: Carbohydrate metabolism > starch metabolism > degradation > hydrolysis and phosphorolysis > plastidial alpha-glucan phosphorylase
Identifier: 3.2.3.3.4
Parent bin: Carbohydrate metabolism > starch metabolism > degradation > hydrolysis and phosphorolysis
